Lysine degradation in unclassified Prevotella (metagenomic species pangenome msp_0918)
Subsystem of Gut microbiome atlas model msp_0918, a genome-scale metabolic model of unclassified Prevotella (metagenomic species pangenome msp_0918). It holds 3 reactions.
The model file names no subsystems; reactions are grouped by the subsystem or pathway that their identifiers have in BiGG, VMH, KEGG or MetaCyc, so a group may be only a fragment of its pathway.

1. L-Lysine carboxy-lyase (rxn00322), EC 4.1.1.18
   L-Lysine + H+ => CO2 + Cadaverine  (cytosol)

2. 4-Trimethylammoniobutanal:NAD+ 1-oxidoreductase (rxn02350), EC 1.2.1.3, 1.2.1.47
   H2O + NAD + 4-Trimethylammoniobutanal => NADH + 2 H+ + gamma-butyrobetaine  (cytosol)

3. 5,10-Methylenetetrahydrofolate:glycine hydroxymethyltransferase (rxn02351), EC 2.1.2.1, 4.1.2.-
   Glycine + 4-Trimethylammoniobutanal <=> 3-Hydroxy-N6,N6,N6-trimethyl-L-lysine  (cytosol)